Organism: Fragaria vesca
Source: MapMan bin assignment (PLAZA 5.0)

Genes assigned to this bin (3):
- FvH4_3g33610
- FvH4_5g15280
- FvH4_5g17010

MapMan bin: Lipid metabolism > lipid trafficking > fatty acid transporter (ABCA)
Identifier: 5.8.5
Parent bin: Lipid metabolism > lipid trafficking
